Organism: Natronoglycomyces albus DSM 106290, genome GCF_016925535.1 (Actinomycetota); 21 of 26 orthologous groups of one pathway present.

- AlaS, Alanyl-tRNA synthetase (COG0013; EC 6.1.1.7): JQS30_RS08595 (WP_213169882.1, 894 aa)
- ArgS, Arginyl-tRNA synthetase (COG0018; EC 6.1.1.19): JQS30_RS04345 (WP_246498046.1, 597 aa)
- AspS, Aspartyl-tRNA synthetase (COG0173; EC 6.1.1.12): JQS30_RS08635 (WP_213169890.1, 592 aa)
- CysS, Cysteinyl-tRNA synthetase (COG0215; EC 6.1.1.16): JQS30_RS07440 (WP_213172726.1, 413 aa), JQS30_RS13810 (WP_213170826.1, 473 aa)
- GatA, Asp-tRNAAsn/Glu-tRNAGln amidotransferase A subunit or related amidase (COG0154; EC 6.3.5.7): JQS30_RS06535 (WP_213172564.1, 503 aa), JQS30_RS12985 (WP_213170672.1, 457 aa)
- GatB, Asp-tRNAAsn/Glu-tRNAGln amidotransferase B subunit (COG0064): JQS30_RS06540 (WP_213172565.1, 498 aa)
- GatC, Asp-tRNAAsn/Glu-tRNAGln amidotransferase C subunit (COG0721): JQS30_RS06530 (WP_213172563.1, 99 aa)
- GRS1, Glycyl-tRNA synthetase (COG0423; EC 6.1.1.14): JQS30_RS11450 (WP_213170401.1, 459 aa)
- HisS, Histidyl-tRNA synthetase (COG0124; EC 6.1.1.21): JQS30_RS09215 (WP_213169999.1, 444 aa)
- IleS, Isoleucyl-tRNA synthetase (COG0060; EC 6.1.1.5): JQS30_RS03545 (WP_213172020.1, 1049 aa)
- LeuS, Leucyl-tRNA synthetase (COG0495; EC 6.1.1.4): JQS30_RS06700 (WP_246498091.1, 941 aa)
- LysU, Lysyl-tRNA synthetase (class II) (COG1190; EC 6.1.1.6): JQS30_RS01715 (WP_213171684.1, 502 aa)
- MetG, Methionyl-tRNA synthetase (COG0143; EC 6.1.1.10): JQS30_RS08325 (WP_213172883.1, 750 aa), JQS30_RS14120 (WP_213170882.1, 598 aa)
- PheS, Phenylalanyl-tRNA synthetase alpha subunit (COG0016; EC 6.1.1.20): JQS30_RS09895 (WP_213170123.1, 360 aa)
- PheT, Phenylalanyl-tRNA synthetase beta subunit (COG0072; EC 6.1.1.20): JQS30_RS09890 (WP_213170122.1, 826 aa)
- ProS, Prolyl-tRNA synthetase (COG0442; EC 6.1.1.15): JQS30_RS03940 (WP_213172089.1, 72 aa), JQS30_RS04650 (WP_213172213.1, 469 aa), JQS30_RS09560 (WP_213170062.1, 564 aa)
- SerS, Seryl-tRNA synthetase (COG0172; EC 6.1.1.11): JQS30_RS15905 (WP_213171219.1, 418 aa)
- TrpS, Tryptophanyl-tRNA synthetase (COG0180; EC 6.1.1.2): JQS30_RS02545 (WP_213171836.1, 348 aa)
- TyrS, Tyrosyl-tRNA synthetase (COG0162; EC 6.1.1.1): JQS30_RS08845 (WP_213169928.1, 418 aa)
- ThrS, Threonyl-tRNA synthetase (COG0441; EC 6.1.1.3): JQS30_RS09375 (WP_246497842.1, 682 aa)
- ValS, Valyl-tRNA synthetase (COG0525; EC 6.1.1.9): JQS30_RS03425 (WP_213171998.1, 873 aa)
Not found in this genome: AsnS (COG0017), GlyS (COG0751), GlyQ (COG0752), LysS (COG1384), SepRS (COG2024)

Pathway or system: Aminoacyl-tRNA synthetases.
